# Galactose metabolism - Conchiformibius steedae
KEGG pathway cste00052
Organism: Conchiformibius steedae (Prokaryotes > Bacteria > Betaproteobacteria > Conchiformibius)
Projected from a reference pathway through KEGG orthologs, so not all of it need apply to this organism.
Only part of this genome's gene assignments is listed here.
Class: Metabolism > Carbohydrate metabolism

Galactose degradation, Leloir pathway, galactose => alpha-D-glucose-1P (module M00632, complete in this genome):
1) D-Galactose <=> alpha-D-Galactose (R10619, EC 5.1.3.3). Catalysed by aldose 1-epimerase: H3L98_05100.
2) alpha-D-Galactose => alpha-D-Galactose 1-phosphate. ATP + alpha-D-Galactose <=> ADP + alpha-D-Galactose 1-phosphate (R01092, EC 2.7.1.6). Catalysed by galactokinase: galK (H3L98_08705).
3) alpha-D-Galactose 1-phosphate + UDP-glucose <=> UDP-alpha-D-galactose + D-Glucose 1-phosphate. UDP-glucose + alpha-D-Galactose 1-phosphate <=> D-Glucose 1-phosphate + UDP-alpha-D-galactose (R00955, EC 2.7.7.12). Catalysed by UDPglucose--hexose-1-phosphate uridylyltransferase: H3L98_08700.
4) UDP-alpha-D-galactose <=> UDP-glucose. UDP-glucose <=> UDP-alpha-D-galactose (R00291, EC 5.1.3.2). Catalysed by UDP-glucose 4-epimerase: galE (H3L98_10160).

Further reactions:
- alpha-D-Glucose <=> alpha-D-Glucose 6-phosphate. ATP + alpha-D-Glucose <=> ADP + alpha-D-Glucose 6-phosphate (R01786, EC 2.7.1.2). Catalysed by glucokinase: H3L98_01115.
- D-Glucose 1-phosphate <=> UDP-glucose. UTP + D-Glucose 1-phosphate <=> Diphosphate + UDP-glucose (R00289, EC 2.7.7.9). Catalysed by UTP--glucose-1-phosphate uridylyltransferase: galU (H3L98_02065).

Modules complete in this genome:
- Galactose degradation, Leloir pathway, galactose => alpha-D-glucose-1P (M00632)
- UDP-Gal biosynthesis, Gal => UDP-Gal (M00554)
